A KEGG organism pathway
Organism: Pseudarthrobacter psychrotolerans (Prokaryotes > Bacteria > Actinomycetota > Pseudarthrobacter)
Projected from a reference pathway through KEGG orthologs, so not all of it need apply to this organism.

[Reactions]
  L-Ribulose 5-phosphate <=> D-Xylulose 5-phosphate (R05850, EC 5.1.3.4). Catalysed by L-ribulose-5-phosphate 4-epimerase: GU243_15725.
  D-Glucuronolactone <=> D-Glucarate. D-Glucuronolactone + NAD+ + 2 H2O <=> D-Glucarate + NADH + H+ (R02957, EC 1.2.1.3). Catalysed by aldehyde dehydrogenase (NAD+): GU243_13515.
  5-Dehydro-4-deoxy-D-glucarate <=> 2,5-Dioxopentanoate. 5-Dehydro-4-deoxy-D-glucarate <=> 2,5-Dioxopentanoate + H2O + CO2 (R02279, EC 4.2.1.41). Catalysed by 5-dehydro-4-deoxyglucarate dehydratase: GU243_12080.
  2,5-Dioxopentanoate <=> 2-Oxoglutarate. 2,5-Dioxopentanoate + NADP+ + H2O <=> 2-Oxoglutarate + NADPH + H+ (R00264, EC 1.2.1.3). Catalysed by aldehyde dehydrogenase (NAD+): GU243_13515.
  D-Galactarate <=> 5-Dehydro-4-deoxy-D-glucarate. D-Galactarate <=> 5-Dehydro-4-deoxy-D-glucarate + H2O (R05608, EC 4.2.1.42). Catalysed by L-talarate/galactarate dehydratase: GU243_15790.

Name of this pathway: Ascorbate and aldarate metabolism - Pseudarthrobacter psychrotolerans
KEGG pathway psey00053
Class: Metabolism > Carbohydrate metabolism
